# DNA damage response > nonhomologous end-joining (NHEJ) repair > LIG4-XRCC4 ligase complex

Organism: Fragaria vesca
Source: MapMan bin assignment (PLAZA 5.0)

DNA damage response > nonhomologous end-joining (NHEJ) repair > LIG4-XRCC4 ligase complex > DNA ligase component LIG4 (1):
- FvH4_4g07160

DNA damage response > nonhomologous end-joining (NHEJ) repair > LIG4-XRCC4 ligase complex > component XRCC4 (1):
FvH4_2g07190

Identifier: 14.4.3
Parent bin: DNA damage response > nonhomologous end-joining (NHEJ) repair
Child terms with annotated genes: DNA damage response > nonhomologous end-joining (NHEJ) repair > LIG4-XRCC4 ligase complex > DNA ligase component LIG4 (1); DNA damage response > nonhomologous end-joining (NHEJ) repair > LIG4-XRCC4 ligase complex > component XRCC4 (1)
